Pathway: ABC transporters - Tetranychus urticae (two-spotted spider mite)
KEGG pathway tut02010
Organism: Tetranychus urticae (two-spotted spider mite) (Eukaryotes > Animals > other Arthropods > Chelicerates)
Genes are placed on KEGG's reference pathway by orthology. The organism may not use every step.
Class: Environmental Information Processing > Membrane transport

Genes
  107368118: ATP-binding cassette sub-family A member 7 [K05641]
  107363981: ATP-binding cassette sub-family A member 1 [K05643]
  107363982: ATP-binding cassette sub-family A member 1-like isoform X3 [K05643]
  107363265: ATP-binding cassette sub-family A member 12 [K05643]
  107362740: ATP-binding cassette sub-family A member 1 [K05643]
  107369055: ATP-binding cassette sub-family A member 3-like [K05643]
  107365531: ATP-binding cassette sub-family A member 1-like [K05643]
  107366188: ATP-binding cassette sub-family B member 8, mitochondrial [K05655]
  107363853: uncharacterized protein LOC107363853 [K05658; EC 7.6.2.2]
  107369424: ATP-binding cassette sub-family B member 7, mitochondrial [K05662]
  107359645: canalicular multispecific organic anion transporter 2 [K05665; EC 7.6.2.3]
  107359164: multidrug resistance-associated protein 1 [K05665; EC 7.6.2.3]
  107359200: multidrug resistance-associated protein 1 [K05665; EC 7.6.2.3]
  107359118: multidrug resistance-associated protein 1-like [K05665; EC 7.6.2.3]
  107359119: multidrug resistance-associated protein 1-like [K05665; EC 7.6.2.3]
  107359864: multidrug resistance-associated protein 1 [K05665; EC 7.6.2.3]
  107359865: canalicular multispecific organic anion transporter 2 [K05665; EC 7.6.2.3]
  107360067: multidrug resistance-associated protein 1-like isoform X1 [K05665; EC 7.6.2.3]
  107363875: canalicular multispecific organic anion transporter 1 isoform X1 [K05665; EC 7.6.2.3]
  107363691: multidrug resistance-associated protein 1 [K05665; EC 7.6.2.3]
  107361599: multidrug resistance-associated protein 1 [K05665; EC 7.6.2.3]
  107362923: canalicular multispecific organic anion transporter 1-like [K05665; EC 7.6.2.3]
  107363063: multidrug resistance-associated protein 1 [K05665; EC 7.6.2.3]
  107363064: multidrug resistance-associated protein 1 [K05665; EC 7.6.2.3]
  107361102: multidrug resistance-associated protein 1 [K05665; EC 7.6.2.3]
  107360659: LOW QUALITY PROTEIN: canalicular multispecific organic anion transporter 2-like [K05665; EC 7.6.2.3]
  107364304: canalicular multispecific organic anion transporter 2-like [K05665; EC 7.6.2.3]
  107360857: multidrug resistance-associated protein 1-like [K05665; EC 7.6.2.3]
  107365786: multidrug resistance-associated protein 1-like [K05665; EC 7.6.2.3]
  107368705: multidrug resistance-associated protein 1 [K05665; EC 7.6.2.3]
  107361035: multidrug resistance-associated protein 1 [K05665; EC 7.6.2.3]
  107370287: multidrug resistance-associated protein 1 isoform X1 [K05665; EC 7.6.2.3]
  107362056: multidrug resistance-associated protein 4-like [K05673]
  107361645: multidrug resistance-associated protein 4-like [K05673]
  107361118: multidrug resistance-associated protein 4 isoform X1 [K05673]
  107365790: multidrug resistance-associated protein 4-like isoform X1 [K05673]
  107365799: multidrug resistance-associated protein 4-like [K05673]
  107372216: LOW QUALITY PROTEIN: multidrug resistance-associated protein 4 [K05673]
  107359127: multidrug resistance-associated protein 4-like [K05673]
  107365186: multidrug resistance-associated protein 4 [K05673]
  107365188: multidrug resistance-associated protein 4-like isoform X1 [K05673]
  107365190: multidrug resistance-associated protein 4-like isoform X1 [K05673]
  107367643: multidrug resistance-associated protein 4 [K05673]
  107372071: multidrug resistance-associated protein 7 [K05674]
  107364155: ATP-binding cassette sub-family C member 9 [K05033]
  Abcd1 (107360641): ATP-binding cassette sub-family D member 2 [K05676; EC 7.6.2.4]
  107369829: ATP-binding cassette sub-family D member 3 isoform X1 [K05677; EC 7.6.2.4]
  107359161: ATP-binding cassette sub-family G member 1-like [K05679]
  107360526: ATP-binding cassette sub-family G member 4 [K05679]
  107364302: ATP-binding cassette sub-family G member 1-like [K05679]
  107371051: ATP-binding cassette sub-family G member 1-like [K05679]
  107366835: ATP-binding cassette sub-family G member 1-like [K05679]
  107369660: ATP-binding cassette sub-family G member 1-like [K05679]
  107371550: ATP-binding cassette sub-family G member 1-like [K05679]
  107366051: ATP-binding cassette sub-family G member 1 [K05679]
  107370124: ATP-binding cassette sub-family G member 4-like [K05679]
  E23 (107366085): ABC transporter G family member 14 [K05681]
  107364711: ATP-binding cassette sub-family G member 5 isoform X1 [K05683]
  107364697: ABC transporter G family member 16 [K05684]
